Organism: Kangiella sediminilitoris. Proteins placed by automatic annotation (unreviewed entries).

Sub-pathway: acetoacetate from (S)-3-hydroxy-3-methylglutaryl-CoA
Step 1 of 1: hydroxymethylglutaryl-CoA lyase (EC 4.1.3.4). Genes: KS2013_1297 (A0A1B3BB38)
  (3S)-3-hydroxy-3-methylglutaryl-CoA = acetoacetate + acetyl-CoA [RHEA:24404]

Pathway: (S)-3-hydroxy-3-methylglutaryl-CoA degradation (metabolic intermediate metabolism) in Kangiella sediminilitoris.
